Peptidoglycan biosynthesis in Maribacter arcticus

Class: Cell wall biogenesis. Proteins placed by automatic annotation (unreviewed entries).

Member: D-alanine--D-alanine ligase (EC 6.3.2.4). Genes: ddl (SAMN05660866_03678, A0A1T5ESQ0)
  2 D-alanine + ATP = D-alanyl-D-alanine + ADP + phosphate + H(+) [RHEA:11224]
Member: UDP-N-acetylmuramate dehydrogenase (EC 1.3.1.98). Genes: murB (SAMN05660866_03651, A0A1T5ERA2)
  UDP-N-acetyl-alpha-D-muramate + NADP(+) = UDP-N-acetyl-3-O-(1-carboxyvinyl)-alpha-D-glucosamine + NADPH + H(+) [RHEA:12248]
Member: glutamate racemase (EC 5.1.1.3). Genes: murI (SAMN05660866_02948, A0A1T5DI91)
  L-glutamate = D-glutamate [RHEA:12813]
Member: UDP-N-acetylmuramoyl-L-alanine--D-glutamate ligase (EC 6.3.2.9). Genes: murD (SAMN05660866_02831, A0A1T5DDC9)
  UDP-N-acetyl-alpha-D-muramoyl-L-alanine + D-glutamate + ATP = UDP-N-acetyl-alpha-D-muramoyl-L-alanyl-D-glutamate + ADP + phosphate + H(+) [RHEA:16429]
Member: UDP-N-acetylglucosamine 1-carboxyvinyltransferase (EC 2.5.1.7). Genes: murA (SAMN05660866_02704, A0A1T5D4J1)
  phosphoenolpyruvate + UDP-N-acetyl-alpha-D-glucosamine = UDP-N-acetyl-3-O-(1-carboxyvinyl)-alpha-D-glucosamine + phosphate [RHEA:18681]
Member: UDP-N-acetylmuramate--L-alanine ligase (EC 6.3.2.8). Genes: murC (SAMN05660866_02828, A0A1T5DD34)
  UDP-N-acetyl-alpha-D-muramate + L-alanine + ATP = UDP-N-acetyl-alpha-D-muramoyl-L-alanine + ADP + phosphate + H(+) [RHEA:23372]
Member: UDP-N-acetylmuramoyl-L-alanyl-D-glutamate--2,6-diaminopimelate ligase (EC 6.3.2.13). Genes: murE (SAMN05660866_02833, A0A1T5DDF4)
  UDP-N-acetyl-alpha-D-muramoyl-L-alanyl-D-glutamate + meso-2,6-diaminopimelate + ATP = UDP-N-acetyl-alpha-D-muramoyl-L-alanyl-gamma-D-glutamyl-meso-2,6-diaminopimelate + ADP + phosphate + H(+) [RHEA:23676]
Member: UDP-N-acetylmuramoyl-tripeptide--D-alanyl-D-alanine ligase (EC 6.3.2.10). Genes: murF (SAMN05660866_02962, A0A1T5DJE6)
  D-alanyl-D-alanine + UDP-N-acetyl-alpha-D-muramoyl-L-alanyl-gamma-D-glutamyl-meso-2,6-diaminopimelate + ATP = UDP-N-acetyl-alpha-D-muramoyl-L-alanyl-gamma-D-glutamyl-meso-2,6-diaminopimeloyl-D-alanyl-D-alanine + ADP + phosphate + H(+) [RHEA:28374]
Member: phospho-N-acetylmuramoyl-pentapeptide-transferase (EC 2.7.8.13). Genes: mraY (SAMN05660866_02832, A0A1T5DCV3)
  UDP-N-acetyl-alpha-D-muramoyl-L-alanyl-gamma-D-glutamyl-meso-2,6-diaminopimeloyl-D-alanyl-D-alanine + di-trans,octa-cis-undecaprenyl phosphate = di-trans,octa-cis-undecaprenyl diphospho-N-acetyl-alpha-D-muramoyl-L-alanyl-D-glutamyl-meso-2,6-diaminopimeloyl-D-alanyl-D-alanine + UMP [RHEA:28386]
Member: undecaprenyldiphospho-muramoylpentapeptide beta-N-acetylglucosaminyltransferase (EC 2.4.1.227). Genes: murG (SAMN05660866_02829, A0A1T5DD02)
  di-trans,octa-cis-undecaprenyl diphospho-N-acetyl-alpha-D-muramoyl-L-alanyl-D-glutamyl-meso-2,6-diaminopimeloyl-D-alanyl-D-alanine + UDP-N-acetyl-alpha-D-glucosamine = di-trans,octa-cis-undecaprenyl diphospho-[N-acetyl-alpha-D-glucosaminyl-(1->4)]-N-acetyl-alpha-D-muramoyl-L-alanyl-D-glutamyl-meso-2,6-diaminopimeloyl-D-alanyl-D-alanine + UDP + H(+) [RHEA:31227]
Other members. Genes: SAMN05660866_02240 (A0A1T5CES2)
